A KEGG organism pathway
Organism: Deefgea tanakiae (Prokaryotes > Bacteria > Betaproteobacteria > Deefgea)
Genes are placed on KEGG's reference pathway by orthology. The organism may not use every step.

Reaction sequence 1 (genes listed for only part of it):
(1) L-Glutamate => 4-Aminobutanoate. Reaction R00261. No gene is listed for this step.
(2) 4-Aminobutanoate <=> Succinate semialdehyde. 4-Aminobutanoate + 2-Oxoglutarate <=> Succinate semialdehyde + L-Glutamate (R01648, EC 2.6.1.19). Catalysed by 4-aminobutyrate aminotransferase / (S)-3-amino-2-methylpropionate transaminase / 5-aminovalerate transaminase: gabT (K4H28_03715).
(3) Succinate semialdehyde => Succinate. Succinate semialdehyde + NAD+ + H2O <=> Succinate + NADH + H+ (R00713, EC 1.2.1.16). Catalysed by succinate-semialdehyde dehydrogenase / glutarate-semialdehyde dehydrogenase: K4H28_03710. Alternatively: Succinate semialdehyde + NADP+ + H2O <=> Succinate + NADPH + H+ (R00714, EC 1.2.1.16, 1.2.1.79). Catalysed by succinate-semialdehyde dehydrogenase / glutarate-semialdehyde dehydrogenase: K4H28_03710.

Further reactions:
* L-Glutamate <=> Ammonia + 2-Oxoglutarate. L-Glutamate + NAD+ + H2O <=> 2-Oxoglutarate + Ammonia + NADH + H+ (R00243, EC 1.4.1.2). Catalysed by glutamate dehydrogenase: K4H28_06355.
* L-Glutamate <=> Ammonia + 2-Oxoglutarate. L-Glutamate + NADP+ + H2O <=> 2-Oxoglutarate + Ammonia + NADPH + H+ (R00248, EC 1.4.1.13). Catalysed by glutamate synthase (NADPH) large chain: gltB (K4H28_12585), gltB (K4H28_12600); glutamate synthase (NADPH) small chain: K4H28_12580, K4H28_12595.
* L-Glutamine + 2-Oxoglutarate => L-Glutamate. 2 L-Glutamate + NADP+ <=> L-Glutamine + 2-Oxoglutarate + NADPH + H+ (R00114, EC 1.4.1.13). Catalysed by glutamate synthase (NADPH) large chain: gltB; glutamate synthase (NADPH) small chain: K4H28_12580, K4H28_12595.
* L-Glutamate => L-Glutamine. ATP + L-Glutamate + Ammonia <=> ADP + Orthophosphate + L-Glutamine (R00253, EC 6.3.1.2). Catalysed by glutamine synthetase: glnA (K4H28_02860), K4H28_00090.
* L-Glutamine => Ammonia + L-Glutamate. L-Glutamine + H2O <=> L-Glutamate + Ammonia (R00256, EC 6.3.5.5). Catalysed by carbamoyl-phosphate synthase large subunit: carB (K4H28_04160); carbamoyl-phosphate synthase small subunit: carA (K4H28_04155).
* L-Glutamine => Carbamoyl phosphate. 2 ATP + L-Glutamine + HCO3- + H2O <=> 2 ADP + Orthophosphate + L-Glutamate + Carbamoyl phosphate (R00575, EC 6.3.5.5). Catalysed by carbamoyl-phosphate synthase large subunit: carB; carbamoyl-phosphate synthase small subunit: carA.
* L-Glutamine => D-Glucosamine 6-phosphate. L-Glutamine + D-Fructose 6-phosphate <=> L-Glutamate + D-Glucosamine 6-phosphate (R00768, EC 2.6.1.16). Catalysed by glutamine---fructose-6-phosphate transaminase (isomerizing): K4H28_04930, glmS (K4H28_09775).
* L-Glutamine => 5-Phosphoribosylamine. 5-Phosphoribosylamine + Diphosphate + L-Glutamate <=> L-Glutamine + 5-Phospho-alpha-D-ribose 1-diphosphate + H2O (R01072, EC 2.4.2.14). Catalysed by amidophosphoribosyltransferase: purF (K4H28_05125).
* (S)-1-Pyrroline-5-carboxylate <=> L-Glutamate. (S)-1-Pyrroline-5-carboxylate + NAD+ + 2 H2O <=> L-Glutamate + NADH + H+ (R00707, EC 1.2.1.88). Catalysed by RHH-type transcriptional regulator, proline utilization regulon repressor / proline dehydrogenase / delta 1-pyrroline-5-carboxylate dehydrogenase: putA (K4H28_07995).
* (S)-1-Pyrroline-5-carboxylate <=> L-Glutamate. (S)-1-Pyrroline-5-carboxylate + NADP+ + 2 H2O <=> L-Glutamate + NADPH + H+ (R00708, EC 1.2.1.88). Catalysed by RHH-type transcriptional regulator, proline utilization regulon repressor / proline dehydrogenase / delta 1-pyrroline-5-carboxylate dehydrogenase: putA.
* L-Alanine <=> Pyruvate. L-Alanine + 2-Oxoglutarate <=> Pyruvate + L-Glutamate (R00258, EC 2.6.1.2). Catalysed by alanine-synthesizing transaminase: K4H28_02180.
* Pyruvate => L-Alanine. L-Alanine + NAD+ + H2O <=> Pyruvate + Ammonia + NADH + H+ (R00396, EC 1.4.1.1). Catalysed by alanine dehydrogenase: ald (K4H28_00100).
* L-Alanine => Pyruvate. L-Alanine + Glyoxylate <=> Pyruvate + Glycine (R00369, EC 2.6.1.44). Catalysed by alanine-glyoxylate transaminase / serine-glyoxylate transaminase / serine-pyruvate transaminase: K4H28_15075.
* L-Aspartate => Oxaloacetate. L-Aspartate + H2O + Oxygen <=> Oxaloacetate + Ammonia + Hydrogen peroxide (R00357, EC 1.4.3.16). Catalysed by L-aspartate oxidase: nadB (K4H28_05265).
* L-Aspartate => N6-(1,2-Dicarboxyethyl)-AMP. GTP + IMP + L-Aspartate <=> GDP + Orthophosphate + N6-(1,2-Dicarboxyethyl)-AMP (R01135, EC 6.3.4.4). Catalysed by adenylosuccinate synthase: K4H28_08575.
* N6-(1,2-Dicarboxyethyl)-AMP => Fumarate. N6-(1,2-Dicarboxyethyl)-AMP <=> Fumarate + AMP (R01083, EC 4.3.2.2). Catalysed by adenylosuccinate lyase: purB (K4H28_09580).
* L-Aspartate => N-Carbamoyl-L-aspartate. Carbamoyl phosphate + L-Aspartate <=> Orthophosphate + N-Carbamoyl-L-aspartate (R01397, EC 2.1.3.2). Catalysed by aspartate carbamoyltransferase catalytic subunit: K4H28_03765.
* L-Aspartate => N-(L-Arginino)succinate. ATP + L-Citrulline + L-Aspartate <=> AMP + Diphosphate + N-(L-Arginino)succinate (R01954, EC 6.3.4.5). Catalysed by argininosuccinate synthase: K4H28_03215.
* N-(L-Arginino)succinate => Fumarate. N-(L-Arginino)succinate <=> Fumarate + L-Arginine (R01086, EC 4.3.2.1). Catalysed by argininosuccinate lyase: argH (K4H28_15780).

Compounds on the reference map, across all species:
Ammonia; Pyruvate; L-Glutamate; 2-Oxoglutarate; Oxaloacetate; L-Alanine; Succinate; L-Aspartate; L-Glutamine; Fumarate; L-Asparagine; Citrate; Carbamoyl phosphate; Succinate semialdehyde; 4-Aminobutanoate; D-Glucosamine 6-phosphate; D-Aspartate; N-Carbamoyl-L-aspartate; 2-Oxoglutaramate; N-Acetyl-L-aspartate; 2-Oxosuccinamate; 5-Phosphoribosylamine; N-(L-Arginino)succinate; N6-(1,2-Dicarboxyethyl)-AMP; (S)-1-Pyrroline-5-carboxylate; N-Acetylaspartylglutamate; beta-Citryl-L-glutamate; N-Acetylaspartylglutamylglutamate

This pathway is Alanine, aspartate and glutamate metabolism - Deefgea tanakiae.
KEGG pathway dtk00250
Class: Metabolism > Amino acid metabolism

Related pathways:
* Glycolysis / Gluconeogenesis; Citrate cycle (TCA cycle); Arginine biosynthesis; Purine metabolism; Pyrimidine metabolism; Glycine, serine and threonine metabolism; Monobactam biosynthesis; Lysine biosynthesis; Arginine and proline metabolism; Histidine metabolism; beta-Alanine metabolism; D-Amino acid metabolism; Glutathione metabolism; Amino sugar and nucleotide sugar metabolism; Pyruvate metabolism; Glyoxylate and dicarboxylate metabolism; Butanoate metabolism; C5-Branched dibasic acid metabolism; Nicotinate and nicotinamide metabolism; Pantothenate and CoA biosynthesis; Porphyrin metabolism; Nitrogen metabolism
